EMBL GEMs Sulfurihydrogenibium azorense Az Fu1: Reactions with no subsystem
Organism: Sulfurihydrogenibium azorense Az Fu1
10 reactions and 9 genes.

- 5-Formamido-1-(5-phospho-D-ribosyl)imidazole-4-carboxamide → H2O + IMP in the cytosol. IMP cyclohydrolase (EC 3.5.4.10), encoded by WP_012674481.1.
- (S)-2-Acetolactate + H+ + NADPH → (R)-2,3-Dihydroxy-3-methylbutanoate + NADP+ in the cytosol. Acetohydroxy acid isomeroreductase (EC 1.1.1.86), encoded by WP_012674932.1.
- Nicotinate D-ribonucleotide + Diphosphate ⇌ H+ + Nicotinate + 5-Phospho-alpha-D-ribose 1-diphosphate in the cytosol. Nicotinate phosphoribosyltransferase, encoded by WP_012674064.1.
- 2 Reduced glutathione + S-Sulfo-L-cysteine ⇌ L-Cysteine + Oxidized glutathione + H+ + Sulfite in the cytosol. SCYSSL, no gene assigned.
- 0.000215957 10-Formyltetrahydrofolate + 0.497466 L-Alanine + 0.000215957 S-Adenosyl-L-methionine + 0.286451 L-Arginine + 0.233442 L-Asparagine + 0.233442 L-Aspartate + 52.4155 ATP + 0.00504062 Calcium + 0.00504062 Chloride + 0.000557809 CoA + 9.68419e-05 Co2+ + 0.129292 CTP + 0.000686609 Cu2+ + 0.0886878 L-Cysteine + 0.0253397 DATP + 0.0261638 DCTP + 0.0261638 DGTP + 0.0253397 DTTP + 0.000215957 FAD + 0.00650293 Fe2+ + 0.00756142 Fe3+ + 0.254849 L-Glutamine + 0.254849 L-Glutamate + 0.59329 Glycine + 0.208303 GTP + 47.0666 H2O + 0.0917461 L-Histidine + 0.281354 L-Isoleucine + 0.189029 Potassium + 0.436303 L-Leucine + 0.332324 L-Lysine + 0.148832 L-Methionine + 0.00840103 Magnesium + 0.000215957 5,10-Methylenetetrahydrofolate + 0.000669178 Mn2+ + 9.68419e-05 Menaquinol 8 + 0.00177318 NAD+ + 0.000432883 NADP+ + 0.179414 L-Phenylalanine + 0.214074 L-Proline + 0.000215957 Pyridoxal 5'-phosphate + 0.000215957 Riboflavin + 0.208977 L-Serine + 0.004201 Sulfate + 0.000215957 5,6,7,8-Tetrahydrofolate + 0.000215957 Thiamine diphosphate + 0.245675 L-Threonine + 0.0550478 L-Tryptophan + 0.133541 L-Tyrosine + 0.0968419 Undecaprenyl-diphospho-N-acetylmuramoyl-(N-acetylglucosamine)-L-ala-D-glu-meso-2,6-diaminopimeloyl-D-ala-D-ala + 0.139553 UTP + 0.409798 L-Valine + 0.000330231 Zinc → 52.2462 ADP + 52.2462 H+ + 52.242 Phosphate + 0.749462 Diphosphate in the cytosol. Biomass reaction, no gene assigned.
- 8 H+ + Sulfite + 3 Ferredoxin (reduced form 4:2) → 3 H2O + Hydrogen sulfide + 3 Ferredoxin (oxidized form 4:2) in the cytosol. Sulfite reductase (ferredoxin dependent), encoded by WP_012674202.1 and WP_012674745.1.
- 2 S-Adenosyl-L-methionine + Coproporphyrinogen III + 2 NADPH + 2 Ferredoxin (oxidized form 4:2) → 2 CO2 + 2 5'-Deoxyadenosine + 2 H+ + 2 L-Methionine + 2 NADP+ + Protoporphyrinogen IX + 2 Ferredoxin (reduced form 4:2) in the cytosol. Oxygen Independent coproporphyrinogen-III oxidase, encoded by WP_012673973.1.
- H+ + NADH + 2 NADP+ + Ferredoxin (reduced form 4:2) → NAD+ + 2 NADPH + Ferredoxin (oxidized form 4:2) in the cytosol. Ferredoxin : nadp reductase, encoded by WP_012673550.1.
- Arsenate + Reduced thioredoxin → Arsenite + H2O + Oxidized thioredoxin in the cytosol. Arsenate reductase (thioredoxin) (EC 1.20.4.4), encoded by WP_012674138.1.
- 2 H+ + Oxidized thioredoxin + 2 Reduced ferredoxin → Reduced thioredoxin + 2 Oxidized ferredoxin in the cytosol. Ferredoxin thioredoxin reductase (EC 1.8.7.2), encoded by WP_012674914.1.

Genes: WP_012674138.1, WP_012673973.1, WP_012673550.1, WP_012674914.1, WP_012674481.1, WP_012674932.1, WP_012674064.1, WP_012674202.1, WP_012674745.1